A KEGG organism pathway
Organism: Anas platyrhynchos (mallard) (Eukaryotes > Animals > Birds > Anseriformes)
Genes are placed on KEGG's reference pathway by orthology. The organism may not use every step.

## Interactions and regulation (reference wiring, genes placed by orthology)
* Key: -> activation, -| inhibition, => induced expression, =| repressed expression, --- binding, -+- dissociation, ..> indirect effect, -/- lost interaction, ... state change.
* 3',5'-Cyclic AMP -> RAPGEF2; PRKACB
* RAPGEF2 -> HRAS group (HRAS, KRAS, NRAS, RRAS2, MRAS)
* HRAS group -> BRAF; RAF1
* HRAS group is linked to MAP3K1 (relation type not given)
* RAF1 phosphorylates MAP2K1 and MAP2K2
* MAP2K2 phosphorylates MAPK1
* MAPK1 --- LAMTOR3
* MAPK1 phosphorylates MAPT, STMN1, PLA2G4B group (PLA2G4B, PLA2G4F, PLA2G4A, 101792932 [PLA2G4], 101793679 [PLA2G4], 101794221 [PLA2G4], 101794396 [PLA2G4], 101794571 [PLA2G4], 101794764 [PLA2G4], 101794749 [PLA2G4], 113840031 [PLA2G4], 119714114 [PLA2G4]), MKNK1/MKNK2, RPS6KA3 group (RPS6KA3, RPS6KA6, RPS6KA2, RPS6KA1), ELK4 and the complex of MYC + MAX
* LAMTOR3 --- MAP2K1; MAP2K2
* MAP2K1 phosphorylates MAPK1
* RPS6KA3 group phosphorylates ATF4
* MKNK1/MKNK2 phosphorylates ATF4
* BRAF phosphorylates MAP2K1 and MAP2K2
* MAP3K1 phosphorylates CHUK/IKBKB, MAP2K4, MAP2K1 and MAP2K2
* CHUK/IKBKB ..> NFKB1/NFKB2
* MAP2K4 --- MAPK8IP3; CRKL/CRK
* MAP2K4 phosphorylates MAPK9/MAPK8/MAPK10
* MAPK8IP3 --- MAP3K1
* MAPK9/MAPK8/MAPK10 --- MAPK8IP3; CRKL/CRK
* MAPK9/MAPK8/MAPK10 phosphorylates JUN/FOS and JUND
* MAPK9/MAPK8/MAPK10 -| NFATC1; NFATC3 (phosphorylation)
* PRKACB phosphorylates RAP1A/RAP1B
* RAP1A/RAP1B -> BRAF
* Diacylglycerol -> PRKCA/PRKCB; PRKACB
* PRKCA/PRKCB phosphorylates HRAS group and RAF1
* CACNA1B group (CACNA1B, CACNA1C, CACNA1D, CACNA1E, CACNA1G, CACNA1H, CACNA1I, CACNA1S, CACNA2D1, CACNA2D2, CACNA2D3, CACNA2D4, CACNB2, CACNB3, CACNB4, CACNG1, CACNG2, CACNG3, CACNG4, CACNG5) is linked to RASGRF1/RASGRF2 and RASGRP1/RASGRP3 via Calcium cation
* RASGRP1/RASGRP3 -> HRAS group
* RASGRF1/RASGRF2 -> HRAS group
* EGF group (EGF, TGFA, EREG, AREG, FGF1, FGF2, FGF20, FGF17, FGF9, FGF8, FGF7, FGF18, FGF3, FGF6, FGF16, FGF5, FGF22, FGF10, FGF4, FGF19, FGF23, NGF, BDNF, NTF3, INS, IGF1, IGF2, PDGFA, PDGFB, PDGFC, PDGFD, CSF1, KITLG, VEGFA, PGF, VEGFC, VEGFD, HGF, ANGPT1, ANGPT2, ANGPT4, EFNA5, EFNA2, EFNA3, EFNA4, GDNF, NRTN, ARTN) -> EGFR group (EGFR, ERBB3, ERBB4, FGFR1, FGFR2, FGFR3, FGFR4, NGFR, NTRK2, INSR, IGF1R, PDGFRA, PDGFRB, CSF1R, KIT, FLT3, FLT1, FLT4, KDR, MET, TEK, EPHA2, RET, 101797327 [FLT1])
* GNA12/GNG12 -> RASA2
* RASA2 -| HRAS group
* SOS1/SOS2 --- GRB2
* SOS1/SOS2 -> HRAS group
* GRB2 --- EGFR group
* NF1 -| HRAS group
* RASA1/101805096 [RASA1] -| HRAS group
* PTPRR group (PTPRR, PTPN5, PTPN7, DUSP3) -| MAPK1 (dephosphorylation)
* DUSP1 group (DUSP1, DUSP5, DUSP4, DUSP16, DUSP8, DUSP7, DUSP6, DUSP10) -| MAPK1 (dephosphorylation)
* HSPA8 -| MAPK9/MAPK8/MAPK10
* PPP3CA group (PPP3CA, PPP3CB, PPP3CC, PPP3R1) dephosphorylates NFATC1 and NFATC3
* the complex of SRF + ELK4 => FOS
* SRF --- ELK4
* RAC1 group (RAC1, CDC42, RAC2, RAC3) -> MAP3K1; PAK1/PAK2
* PAK1/PAK2 phosphorylates MAP3K2/MAP3K3/101795869 [MAP3K3]
* NRK/MAP4K4 phosphorylates MAP3K1
* MAP4K3 phosphorylates MAP3K1
* MAP3K8 phosphorylates MAP3K14, CHUK/IKBKB, MAP2K1 and MAP2K2
* MAP3K14 ..> NFKB1/NFKB2
* MAP3K14 phosphorylates CHUK/IKBKB
* PPM1A -| MAP2K3; MAP2K6; MAP2K4 (dephosphorylation)
* MAP2K6 phosphorylates MAPK13 group (MAPK13, MAPK14, MAPK11, MAPK12)
* MAPK13 group phosphorylates ATF2, ELK4, DDIT3, MAX, MEF2C, MAPKAPK5, MAPKAPK2/MAPKAPK3 and RPS6KA5
* RPS6KA5 phosphorylates ATF4
* MAPKAPK2/MAPKAPK3 phosphorylates HSPB1 and ATF4
* MAPKAPK5 phosphorylates HSPB1
* MAP2K3 phosphorylates MAPK13 group
* MAPK8IP1/MAPK8IP2/119713273 [MAPK8IP2] --- MAPK9/MAPK8/MAPK10
* DUSP5 group (DUSP5, DUSP4, DUSP16, DUSP8, DUSP7, DUSP10) -| MAPK9/MAPK8/MAPK10; MAPK13 group (dephosphorylation)
* MECOM -| MAPK9/MAPK8/MAPK10
* FASLG -> FAS
* TGFB2/TGFB3 -> TGFBR2 group (TGFBR2, TGFBR1, 101801641 [TGFBR2], 119716123 [TGFBR1])
* Lipopolysaccharide -> CD14
* CD14 ..> TAB1
* TAB1 -> MAP3K7
* MAP3K7 phosphorylates MAP3K14, CHUK/IKBKB, MAP2K3, MAP2K6 and NLK
* TNFRSF1A is linked to TRADD (relation type not given)
* TRADD -> TRAF2
* TRADD -> CASP3 (indirect effect)
* CASP3 -> STK4/STK3; PAK1/PAK2; MAP3K1
* TRAF2 -> MAP3K5; MAP3K1; TAB1
* MAP3K5 phosphorylates MAP2K3 and MAP2K6
* IL1RAP/101794055 [IL1R1] -> MYD88
* MYD88 -> IRAK4
* IRAK4 -> TRAF6 (indirect effect)
* TRAF6 --- TAB1
* MAP3K6 phosphorylates MAP2K3 and MAP2K6
* AKT3/AKT1 -| MAP3K5; MAP2K4 (phosphorylation)
* PTPRR group -| MAPK9/MAPK8/MAPK10; MAPK13 group (dephosphorylation)
* GADD45G/GADD45A -> MAP3K4
* MAP3K4 -> MAP2K3; MAP2K6 (phosphorylation)
* TAB2 --- TRAF6
* TAB2 -> MAP3K7
* TAOK3/TAOK1 -> MAP2K3; MAP2K6 (phosphorylation)
* PPM1B -| MAP3K7 (dephosphorylation)
* 113841088 [PPP5C] group (113841088 [PPP5C], 119715240 [PPP5C], 119715430 [PPP5C], 119717826 [PPP5C], 113841293 [PPP5C]) -| MAP3K5 (dephosphorylation)
* MAP2K5 phosphorylates MAPK7
* MAPK7 phosphorylates NR4A1

## Genes
* CACNA1B (101794161): voltage-dependent N-type calcium channel subunit alpha-1B [K04849]
* CACNA1C (101790062): voltage-dependent L-type calcium channel subunit alpha-1C isoform X12 [K04850]
* CACNA1D (101803307): voltage-dependent L-type calcium channel subunit alpha-1D isoform X1 [K04851]
* CACNA1E (101795250): LOW QUALITY PROTEIN: voltage-dependent R-type calcium channel subunit alpha-1E [K04852]
* CACNA1G (101800038): LOW QUALITY PROTEIN: voltage-dependent T-type calcium channel subunit alpha-1G [K04854]
* CACNA1H (101803209): voltage-dependent T-type calcium channel subunit alpha-1H isoform X1 [K04855]
* CACNA1I (101803794): voltage-dependent T-type calcium channel subunit alpha-1I isoform X1 [K04856]
* CACNA1S (101801311): LOW QUALITY PROTEIN: voltage-dependent L-type calcium channel subunit alpha-1S [K04857]
* CACNA2D1 (101793350): voltage-dependent calcium channel subunit alpha-2/delta-1 isoform X2 [K04858]
* CACNA2D2 (113845023): voltage-dependent calcium channel subunit alpha-2/delta-2 isoform X1 [K04859]
* CACNA2D3 (101790806): voltage-dependent calcium channel subunit alpha-2/delta-3 isoform X2 [K04860]
* CACNA2D4 (101792163): voltage-dependent calcium channel subunit alpha-2/delta-4 isoform X1 [K04861]
* CACNB2 (101802285): voltage-dependent L-type calcium channel subunit beta-2 isoform X6 [K04863]
* CACNB3 (113840017): voltage-dependent L-type calcium channel subunit beta-3 isoform X1 [K04864]
* CACNB4 (101798353): voltage-dependent L-type calcium channel subunit beta-4 isoform X5 [K04865]
* CACNG1 (101798986): voltage-dependent calcium channel gamma-1 subunit [K04866]
* CACNG2 (101800164): voltage-dependent calcium channel gamma-2 subunit isoform X1 [K04867]
* CACNG3 (101799740): voltage-dependent calcium channel gamma-3 subunit [K04868]
* CACNG4 (101802358): voltage-dependent calcium channel gamma-4 subunit [K04869]
* CACNG5 (101799173): LOW QUALITY PROTEIN: voltage-dependent calcium channel gamma-5 subunit [K04870]
* PRKACB (101791856): cAMP-dependent protein kinase catalytic subunit beta isoform X3 [K04345; EC 2.7.11.11]
* PRKCA (101802546): protein kinase C alpha type isoform X3 [K02677; EC 2.7.11.13]
* PRKCB (101799551): protein kinase C beta type isoform X1 [K19662; EC 2.7.11.13]
* GNA12 (101798445): guanine nucleotide-binding protein subunit alpha-12 [K04346]
* GNG12 (101790756): guanine nucleotide-binding protein G(I)/G(S)/G(O) subunit gamma-12 [K04347]
* PPP3CA (101792272): serine/threonine-protein phosphatase 2B catalytic subunit alpha isoform isoform X1 [K04348; EC 3.1.3.16]
* PPP3CB (101800684): serine/threonine-protein phosphatase 2B catalytic subunit beta isoform isoform X2 [K04348; EC 3.1.3.16]
* PPP3CC (101794308): serine/threonine-protein phosphatase 2B catalytic subunit gamma isoform isoform X1 [K04348; EC 3.1.3.16]
* PPP3R1 (101791746): calcineurin subunit B type 1 isoform X2 [K06268]
* RASGRF1 (101789884): ras-specific guanine nucleotide-releasing factor 1 isoform X1 [K04349]
* RASGRF2 (101797650): ras-specific guanine nucleotide-releasing factor 2 isoform X1 [K12326]
* RASGRP1 (101794229): RAS guanyl-releasing protein 1 isoform X1 [K04350]
* RASGRP3 (101790483): ras guanyl-releasing protein 3 isoform X1 [K12362]
* RAPGEF2 (101802476): rap guanine nucleotide exchange factor 2 isoform X1 [K08018]
* NF1 (101793953): neurofibromin isoform X1 [K08052]
* 101805096: ras GTPase-activating protein 1 isoform X1 [K04352]
* RASA1 (101801452): ras GTPase-activating protein 1 [K04352]
* RASA2 (101800023): ras GTPase-activating protein 2 isoform X1 [K08053]
* RAP1A (101800296): ras-related protein Rap-1A [K04353]
* RAP1B (101789925): ras-related protein Rap-1b [K07836]
* EGF (101795002): pro-epidermal growth factor isoform X2 [K04357]
* TGFA (119713550): protransforming growth factor alpha [K08774]
* EREG (101804186): proepiregulin [K09784]
* AREG (101797950): amphiregulin [K09782]
* FGF1 (101794210): fibroblast growth factor 1 isoform X2 [K18496]
* FGF2 (101798064): fibroblast growth factor 2 isoform X1 [K18497]
* FGF20 (101801536): fibroblast growth factor 20 [K04358]
* FGF17 (101795878): fibroblast growth factor 17 [K04358]
* FGF9 (101793257): fibroblast growth factor 9 isoform X2 [K04358]
* FGF8 (101797915): fibroblast growth factor 8 isoform X1 [K04358]
* FGF7 (101795837): fibroblast growth factor 7 isoform X2 [K04358]
* FGF18 (101798153): fibroblast growth factor 18 isoform X2 [K04358]
* FGF3 (101790873): fibroblast growth factor 3 [K04358]
* FGF6 (101803036): fibroblast growth factor 6 isoform X1 [K04358]
* FGF16 (101800554): fibroblast growth factor 16 [K04358]
* FGF5 (106014914): LOW QUALITY PROTEIN: fibroblast growth factor 5 [K04358]
* FGF22 (113845652): fibroblast growth factor 22 isoform X7 [K04358]
* FGF10 (113840147): fibroblast growth factor 10 [K04358]
* FGF4 (113843807): fibroblast growth factor 4 [K04358]
* FGF19 (101790481): fibroblast growth factor 19 [K22603]
* FGF23 (101802843): fibroblast growth factor 23 [K22428]
* NGF (101792805): beta-nerve growth factor isoform X1 [K02582]
* BDNF (101793720): brain-derived neurotrophic factor isoform X3 [K04355]
* NTF3 (101801114): neurotrophin-3 isoform X2 [K04356]
* INS (101794427): insulin [K04526]
* IGF1 (101793597): insulin-like growth factor I isoform X1 [K05459]
* IGF2 (101799111): insulin-like growth factor II [K13769]
* PDGFA (101803502): platelet-derived growth factor subunit A isoform X1 [K04359]
* PDGFB (101794895): platelet-derived growth factor subunit B [K17386]
* PDGFC (101789650): platelet-derived growth factor C [K05450]
* PDGFD (101798843): platelet-derived growth factor D isoform X1 [K05450]
* CSF1 (101804317): macrophage colony-stimulating factor 1 isoform X1 [K05453]
* KITLG (101804576): kit ligand [K05461]
* VEGFA (101805258): vascular endothelial growth factor A isoform X2 [K05448]
* PGF (101800933): placenta growth factor isoform X1 [K16859]
* VEGFC (101794827): LOW QUALITY PROTEIN: vascular endothelial growth factor C [K05449]
* VEGFD (101791715): vascular endothelial growth factor D isoform X1 [K05449]
* HGF (101793664): LOW QUALITY PROTEIN: hepatocyte growth factor [K05460]
* ANGPT1 (101795228): angiopoietin-1 isoform X1 [K05465]
* ANGPT2 (101798416): angiopoietin-2 isoform X1 [K05466]
* ANGPT4 (101792678): angiopoietin-4 [K05467]
* EFNA5 (101799518): ephrin-A5 isoform X1 [K05462]
* EFNA2 (113845624): ephrin-A2 [K05462]
* EFNA3 (119713838): ephrin-A3 [K05462]
* EFNA4 (119713845): ephrin-A4 [K05462]
* GDNF (101802438): glial cell line-derived neurotrophic factor isoform X1 [K05452]
* NRTN (119714229): neurturin isoform X1 [K25414]
* ARTN (106015007): LOW QUALITY PROTEIN: artemin [K25415]
* EGFR (101797830): epidermal growth factor receptor isoform X1 [K04361; EC 2.7.10.1]
* ERBB3 (101791759): LOW QUALITY PROTEIN: receptor tyrosine-protein kinase erbB-3 [K05084; EC 2.7.10.1]
* ERBB4 (101801144): LOW QUALITY PROTEIN: receptor tyrosine-protein kinase erbB-4 [K05085; EC 2.7.10.1]
* FGFR1 (119713481): fibroblast growth factor receptor 1 isoform X1 [K04362; EC 2.7.10.1]
* FGFR2 (101791540): fibroblast growth factor receptor 2 isoform X1 [K05093; EC 2.7.10.1]
* FGFR3 (101804995): fibroblast growth factor receptor 3 isoform X7 [K05094; EC 2.7.10.1]
* FGFR4 (110354206): fibroblast growth factor receptor 4 isoform X1 [K05095; EC 2.7.10.1]
* NGFR (101803771): tumor necrosis factor receptor superfamily member 16 [K02583]
* NTRK2 (101797842): BDNF/NT-3 growth factors receptor isoform X1 [K04360; EC 2.7.10.1]
* INSR (101795803): insulin receptor [K04527; EC 2.7.10.1]
* IGF1R (101802018): insulin-like growth factor 1 receptor isoform X1 [K05087; EC 2.7.10.1]
* PDGFRA (101797285): platelet-derived growth factor receptor alpha isoform X2 [K04363; EC 2.7.10.1]
* PDGFRB (101799587): platelet-derived growth factor receptor beta [K05089; EC 2.7.10.1]
* CSF1R (101802224): LOW QUALITY PROTEIN: macrophage colony-stimulating factor 1 receptor [K05090; EC 2.7.10.1]
* KIT (101796083): mast/stem cell growth factor receptor Kit isoform X2 [K05091; EC 2.7.10.1]
* FLT3 (101794861): receptor-type tyrosine-protein kinase FLT3 isoform X3 [K05092; EC 2.7.10.1]
* FLT1 (101795331): vascular endothelial growth factor receptor 1 isoform X1 [K05096; EC 2.7.10.1]
* 101797327: vascular endothelial growth factor receptor kdr-like isoform X1 [K05096; EC 2.7.10.1]
* FLT4 (101790164): LOW QUALITY PROTEIN: vascular endothelial growth factor receptor 3 [K05097; EC 2.7.10.1]
* KDR (101797579): vascular endothelial growth factor receptor 2 [K05098; EC 2.7.10.1]
* MET (101801559): hepatocyte growth factor receptor [K05099; EC 2.7.10.1]
* TEK (101789714): angiopoietin-1 receptor [K05121; EC 2.7.10.1]
* EPHA2 (101798429): ephrin type-A receptor 2 isoform X1 [K05103; EC 2.7.10.1]
* RET (101803164): proto-oncogene tyrosine-protein kinase receptor Ret isoform X1 [K05126; EC 2.7.10.1]
* GRB2 (101797458): growth factor receptor-bound protein 2 isoform X1 [K04364]
* SOS1 (101802245): son of sevenless homolog 1 [K03099]
* SOS2 (101804628): son of sevenless homolog 2 [K03099]
* HRAS (101793649): GTPase HRas [K02833]
* KRAS (101793538): GTPase KRas isoform X1 [K07827]
* NRAS (101804733): LOW QUALITY PROTEIN: GTPase NRas [K07828]
* RRAS2 (101796887): ras-related protein R-Ras2 [K07830]
* MRAS (101802364): ras-related protein M-Ras [K07831]
* BRAF (101794380): serine/threonine-protein kinase B-raf [K04365; EC 2.7.11.1]
* RAF1 (101795633): RAF proto-oncogene serine/threonine-protein kinase isoform X1 [K04366; EC 2.7.11.1]
* MAP2K1 (101791037): LOW QUALITY PROTEIN: dual specificity mitogen-activated protein kinase kinase 1 [K04368; EC 2.7.12.2]
* MAP2K2 (119714201): dual specificity mitogen-activated protein kinase kinase 2 isoform X1 [K04369; EC 2.7.12.2]
* LAMTOR3 (101789870): ragulator complex protein LAMTOR3 [K04370]
* MAPK1 (101800319): mitogen-activated protein kinase 1 [K04371; EC 2.7.11.24]
* MKNK1 (101794448): MAP kinase-interacting serine/threonine-protein kinase 1 isoform X1 [K04372; EC 2.7.11.1]
* MKNK2 (101791054): MAP kinase-interacting serine/threonine-protein kinase 2 [K04372; EC 2.7.11.1]
* RPS6KA3 (101792994): ribosomal protein S6 kinase alpha-3 isoform X3 [K04373; EC 2.7.11.1]
* RPS6KA6 (101798660): ribosomal protein S6 kinase alpha-6 isoform X2 [K04373; EC 2.7.11.1]
* RPS6KA2 (101797651): ribosomal protein S6 kinase alpha-2 isoform X2 [K04373; EC 2.7.11.1]
* RPS6KA1 (101800942): ribosomal protein S6 kinase alpha-1 isoform X1 [K04373; EC 2.7.11.1]
* ATF4 (101800475): cyclic AMP-dependent transcription factor ATF-4 [K04374]
* ELK4 (101799356): ETS domain-containing protein Elk-4 [K04376]
* MYC (101803370): myc proto-oncogene protein [K04377]
* SRF (101801394): serum response factor isoform X1 [K04378]
* FOS (101801698): proto-oncogene c-Fos [K04379]
* MAPT (101803342): microtubule-associated protein tau isoform X1 [K04380]
* STMN1 (101791413): stathmin [K04381]
* PLA2G4B (101803792): cytosolic phospholipase A2 beta isoform X4 [K16342; EC 3.1.1.4]
* 101792932: cytosolic phospholipase A2 epsilon isoform X1 [K16342; EC 3.1.1.4]
* 101793679: cytosolic phospholipase A2 epsilon isoform X1 [K16342; EC 3.1.1.4]
* 101794221: cytosolic phospholipase A2 epsilon isoform X1 [K16342; EC 3.1.1.4]
* 101794396: cytosolic phospholipase A2 epsilon [K16342; EC 3.1.1.4]
* 101794571: cytosolic phospholipase A2 epsilon isoform X2 [K16342; EC 3.1.1.4]
* 101794764: cytosolic phospholipase A2 epsilon isoform X1 [K16342; EC 3.1.1.4]
* 101794749: cytosolic phospholipase A2 epsilon isoform X1 [K16342; EC 3.1.1.4]
* PLA2G4F (101794951): cytosolic phospholipase A2 zeta isoform X2 [K16342; EC 3.1.1.4]
* PLA2G4A (101790585): cytosolic phospholipase A2 isoform X1 [K16342; EC 3.1.1.4]
* 113840031: cytosolic phospholipase A2 gamma [K16342; EC 3.1.1.4]
* 119714114: cytosolic phospholipase A2 gamma-like [K16342; EC 3.1.1.4]
* TGFB2 (101794148): transforming growth factor beta-2 proprotein [K13376]
* TGFB3 (101802287): transforming growth factor beta-3 proprotein [K13377]
* TNFRSF1A (101801004): tumor necrosis factor receptor superfamily member 1A [K03158]
* 101794055: interleukin-1 receptor type 1 [K04386]
* IL1RAP (101795740): interleukin-1 receptor accessory protein isoform X7 [K04723]
* TGFBR1 (101805328): TGF-beta receptor type-1 isoform X1 [K04674; EC 2.7.11.30]
* 119716123: TGF-beta receptor type-1 [K04674; EC 2.7.11.30]
* TGFBR2 (101794795): TGF-beta receptor type-2 isoform X1 [K04388; EC 2.7.11.30]
* 101801641: LOW QUALITY PROTEIN: TGF-beta receptor type-2-like [K04388; EC 2.7.11.30]
* FASLG (101801884): tumor necrosis factor ligand superfamily member 6 [K04389]
* FAS (101796331): tumor necrosis factor receptor superfamily member 6 [K04390]
* CD14 (101798784): toll-like receptor 2 [K04391]
* RAC1 (101801980): ras-related C3 botulinum toxin substrate 1 isoform X3 [K04392]
* RAC2 (101790794): ras-related C3 botulinum toxin substrate 2 [K07860]
* RAC3 (101794915): ras-related C3 botulinum toxin substrate 3 isoform X1 [K07861]
* CDC42 (101791907): cell division control protein 42 homolog isoform X1 [K04393]
* TRADD (101799807): LOW QUALITY PROTEIN: tumor necrosis factor receptor type 1-associated DEATH domain protein [K03171]
* CASP3 (101805296): caspase-3 [K02187; EC 3.4.22.56]
* TRAF2 (101798982): TNF receptor-associated factor 2 isoform X2 [K03173; EC 2.3.2.27]
* MYD88 (101797621): myeloid differentiation primary response protein MyD88 [K04729]
* IRAK4 (101794110): interleukin-1 receptor-associated kinase 4 isoform X1 [K04733; EC 2.7.11.1]
* TRAF6 (101802411): TNF receptor-associated factor 6 [K03175; EC 2.3.2.27]
* GADD45G (106015943): growth arrest and DNA damage-inducible protein GADD45 gamma [K04402]
* GADD45A (101792274): growth arrest and DNA damage-inducible protein GADD45 alpha [K04402]
* TAB1 (101793675): TGF-beta-activated kinase 1 and MAP3K7-binding protein 1 [K04403]
* TAB2 (101790309): TGF-beta-activated kinase 1 and MAP3K7-binding protein 2 isoform X1 [K04404]
* MAP4K3 (101796883): mitogen-activated protein kinase kinase kinase kinase 3 isoform X1 [K04406; EC 2.7.11.1]
* NRK (101792182): nik-related protein kinase isoform X1 [K04407; EC 2.7.11.1]
* MAP4K4 (101793075): mitogen-activated protein kinase kinase kinase kinase 4 isoform X1 [K04407; EC 2.7.11.1]
* PAK1 (101795474): serine/threonine-protein kinase PAK 1 [K04409; EC 2.7.11.1]
* PAK2 (101794632): LOW QUALITY PROTEIN: serine/threonine-protein kinase PAK 2 [K04410; EC 2.7.11.1]
* STK4 (101789768): serine/threonine-protein kinase 4 isoform X1 [K04411]
* STK3 (101796457): serine/threonine-protein kinase 3 [K04412]
* MAP3K8 (101791769): mitogen-activated protein kinase kinase kinase 8 [K04415; EC 2.7.11.25]
* MAP3K1 (101793656): mitogen-activated protein kinase kinase kinase 1 isoform X1 [K04416; EC 2.7.11.25]
* MAP3K2 (101798043): mitogen-activated protein kinase kinase kinase 2 isoform X1 [K04420; EC 2.7.11.25]
* MAP3K3 (101801284): mitogen-activated protein kinase kinase kinase 3 isoform X1 [K04421; EC 2.7.11.25]
* 101795869: mitogen-activated protein kinase kinase kinase 3 isoform X1 [K04421; EC 2.7.11.25]
* MAP3K9 (101796310): mitogen-activated protein kinase kinase kinase 9 isoform X1 [K04417; EC 2.7.11.25]
* MAP3K21 (101801810): mitogen-activated protein kinase kinase kinase 21 isoform X1 [K17534; EC 2.7.11.25]
* MAP3K13 (101792050): mitogen-activated protein kinase kinase kinase 13 isoform X1 [K04422; EC 2.7.11.25]
* MAP3K20 (101803306): mitogen-activated protein kinase kinase kinase 20 isoform X1 [K04424; EC 2.7.11.25]
* MAP3K6 (101803181): LOW QUALITY PROTEIN: mitogen-activated protein kinase kinase kinase 6 [K04425; EC 2.7.11.25]
* MAP3K5 (101799109): mitogen-activated protein kinase kinase kinase 5 [K04426; EC 2.7.11.25]
* MAP3K7 (101800996): LOW QUALITY PROTEIN: mitogen-activated protein kinase kinase kinase 7 [K04427; EC 2.7.11.25]
* MAP3K4 (101795899): mitogen-activated protein kinase kinase kinase 4 isoform X1 [K04428; EC 2.7.11.25]
* TAOK3 (101794640): serine/threonine-protein kinase TAO3 isoform X1 [K04429; EC 2.7.11.1]
* TAOK1 (101803578): serine/threonine-protein kinase TAO1 [K04429; EC 2.7.11.1]
* MAP2K4 (101805315): dual specificity mitogen-activated protein kinase kinase 4 isoform X8 [K04430; EC 2.7.12.2]
* MAP2K3 (101803371): LOW QUALITY PROTEIN: dual specificity mitogen-activated protein kinase kinase 3 [K04432; EC 2.7.12.2]
* MAP2K6 (119713161): dual specificity mitogen-activated protein kinase kinase 6 isoform X1 [K04433; EC 2.7.12.2]
* MAPK8IP1 (101797637): C-Jun-amino-terminal kinase-interacting protein 1 isoform X3 [K04434]
* 119713273: LOW QUALITY PROTEIN: C-Jun-amino-terminal kinase-interacting protein 2-like [K04435]
* MAPK8IP2 (119715498): LOW QUALITY PROTEIN: C-Jun-amino-terminal kinase-interacting protein 2 [K04435]
* MAPK8IP3 (101804532): C-Jun-amino-terminal kinase-interacting protein 3 isoform X28 [K04436]
* CRKL (101804570): crk-like protein [K04438]
* CRK (101793961): adapter molecule crk isoform X1 [K04438]
* MAPK9 (101799011): mitogen-activated protein kinase 9 isoform X5 [K04440; EC 2.7.11.24]
* MAPK8 (101793594): mitogen-activated protein kinase 8 isoform X1 [K04440; EC 2.7.11.24]
* MAPK10 (106014314): mitogen-activated protein kinase 10 isoform X1 [K04440; EC 2.7.11.24]
* MAPK13 (101802116): mitogen-activated protein kinase 13 [K04441; EC 2.7.11.24]
* MAPK14 (101805023): mitogen-activated protein kinase 14 isoform X3 [K04441; EC 2.7.11.24]
* MAPK11 (101792057): mitogen-activated protein kinase 11 [K04441; EC 2.7.11.24]
* MAPK12 (101793591): mitogen-activated protein kinase 12 [K04441; EC 2.7.11.24]
* MAPKAPK5 (119718502): MAP kinase-activated protein kinase 5 isoform X1 [K04442; EC 2.7.11.1]
* MAPKAPK2 (101789944): MAP kinase-activated protein kinase 2 [K04443; EC 2.7.11.1]
* MAPKAPK3 (101801666): MAP kinase-activated protein kinase 3 [K04444; EC 2.7.11.1]
* RPS6KA5 (101790699): ribosomal protein S6 kinase alpha-5 isoform X2 [K04445; EC 2.7.11.1]
* NFATC1 (101793899): nuclear factor of activated T-cells, cytoplasmic 1 isoform X4 [K04446]
* NFATC3 (101802637): nuclear factor of activated T-cells, cytoplasmic 3 isoform X1 [K17333]
* JUN (101796626): transcription factor AP-1 [K04448]
* JUND (113845655): transcription factor jun-D [K04449]
* ATF2 (101800932): cyclic AMP-dependent transcription factor ATF-2 isoform X1 [K04450]
* DDIT3 (101802390): DNA damage-inducible transcript 3 protein [K04452]
* MAX (113843846): LOW QUALITY PROTEIN: protein max [K04453]
* MEF2C (101789482): myocyte-specific enhancer factor 2C [K04454]
* HSPB1 (113845585): heat shock protein beta-1 [K04455]
* AKT3 (101804556): RAC-gamma serine/threonine-protein kinase isoform X2 [K04456; EC 2.7.11.1]
* AKT1 (101800458): RAC-alpha serine/threonine-protein kinase [K04456; EC 2.7.11.1]
* PPM1A (101799571): protein phosphatase 1A isoform X1 [K04457; EC 3.1.3.16]
* PTPRR (101793417): receptor-type tyrosine-protein phosphatase R isoform X3 [K04458; EC 3.1.3.48]
* PTPN5 (101800659): tyrosine-protein phosphatase non-receptor type 5 isoform X1 [K18018; EC 3.1.3.48]
* PTPN7 (119713974): tyrosine-protein phosphatase non-receptor type 7 [K18019; EC 3.1.3.48]
* DUSP1 (101802393): dual specificity protein phosphatase 1 [K21278; EC 3.1.3.16, 3.1.3.48]
* DUSP5 (101791342): dual specificity protein phosphatase 5 [K04459; EC 3.1.3.16, 3.1.3.48]
* DUSP4 (101790773): LOW QUALITY PROTEIN: dual specificity protein phosphatase 4 [K04459; EC 3.1.3.16, 3.1.3.48]
* DUSP16 (101790899): dual specificity protein phosphatase 16 [K04459; EC 3.1.3.16, 3.1.3.48]
* DUSP8 (101798567): dual specificity protein phosphatase 8 isoform X1 [K04459; EC 3.1.3.16, 3.1.3.48]
* DUSP7 (101802321): dual specificity protein phosphatase 7 [K04459; EC 3.1.3.16, 3.1.3.48]
* DUSP6 (101789550): dual specificity protein phosphatase 6 isoform X1 [K21946; EC 3.1.3.16, 3.1.3.48]
* DUSP10 (101793726): dual specificity protein phosphatase 10 [K20216; EC 3.1.3.16, 3.1.3.48]
* DUSP3 (101804166): dual specificity protein phosphatase 3 isoform X1 [K17614; EC 3.1.3.16, 3.1.3.48]
* 113841088: serine/threonine-protein phosphatase 5 [K04460; EC 3.1.3.16]
* 119715240: serine/threonine-protein phosphatase 5-like [K04460; EC 3.1.3.16]
* 119715430: serine/threonine-protein phosphatase 5-like [K04460; EC 3.1.3.16]
* 119717826: serine/threonine-protein phosphatase 5-like [K04460; EC 3.1.3.16]
* 113841293: serine/threonine-protein phosphatase 5-like [K04460; EC 3.1.3.16]
* PPM1B (101793008): protein phosphatase 1B isoform X1 [K04461; EC 3.1.3.16]
* HSPA8 (101801738): heat shock cognate 71 kDa protein [K03283]
* MECOM (101793295): histone-lysine N-methyltransferase MECOM isoform X1 [K04462; EC 2.1.1.367]
* MAP2K5 (101801808): dual specificity mitogen-activated protein kinase kinase 5 isoform X1 [K04463; EC 2.7.12.2]
* MAPK7 (119715311): mitogen-activated protein kinase 7 [K04464; EC 2.7.11.24]
* NR4A1 (101800531): nuclear receptor subfamily 4 group A member 1 [K04465]
* MAP3K14 (101791236): mitogen-activated protein kinase kinase kinase 14 [K04466; EC 2.7.11.25]
* CHUK (119717337): inhibitor of nuclear factor kappa-B kinase subunit alpha [K04467; EC 2.7.11.10]
* IKBKB (101790255): inhibitor of nuclear factor kappa-B kinase subunit beta isoform X1 [K07209; EC 2.7.11.10]
* NLK (101804891): serine/threonine-protein kinase NLK isoform X1 [K04468; EC 2.7.11.24]
* NFKB1 (101803431): nuclear factor NF-kappa-B p105 subunit [K02580]
* NFKB2 (119717316): nuclear factor NF-kappa-B p100 subunit isoform X1 [K04469]

This pathway is MAPK signaling pathway - Anas platyrhynchos (mallard).
KEGG pathway apla04010
Class: Environmental Information Processing > Signal transduction
